Aromatic Compound degradation in Pseudorhodobacter psychrotolerans PAMC 27389
Subsystem of EMBL GEMs Pseudorhodobacter psychrotolerans PAMC 27389, a genome-scale metabolic model of Pseudorhodobacter psychrotolerans PAMC 27389. It holds 9 reactions and 6 genes.
The model file names no subsystems; reactions are grouped by the subsystem or pathway that their identifiers have in BiGG, VMH, KEGG or MetaCyc, so a group may be only a fragment of its pathway.

1. Benzoylsuccinyl-CoA thiolase (BSCT)
   CoA + 4 H+ + O-Succinylbenzoyl-CoA <-> Succinyl-CoA + Benzoyl-CoA  (cytosol)

2. Succinyl:benzoate CoA transferase (SUCBZT1)
   4 H+ + Succinyl-CoA + Benzoate <-> Succinate + Benzoyl-CoA  (cytosol)
   Genes: WP_082351671.1

3. Succinyl:4-hydroxybenzoate CoA transferase (SUCBZT2)
   4-Hydroxybenzoate + Succinyl-CoA <-> Succinate + 4 hydroxybenoyl CoA  (cytosol)
   Genes: WP_082351671.1

4. 4-hydroxybenzoylCoA reducatse (4HBZR)
   6 H+ + 4 hydroxybenoyl CoA + Ferredoxin (reduced form 4:2) -> H2O + Benzoyl-CoA + Ferredoxin (oxidized form 4:2)  (cytosol)
   Genes: WP_054007617.1 and WP_054007618.1 and WP_054007619.1

5. Benzaldehyde dehydrogenase (BZDH), EC 1.2.1.29
   H2O + NAD+ + Benzaldehyde -> 2 H+ + NADH + Benzoate  (cytosol)
   Genes: WP_054007285.1

6. Benzoate CoA ligase (BCOALIG), EC 6.2.1.25
   ATP + CoA + 4 H+ + Benzoate -> AMP + Diphosphate + Benzoyl-CoA  (cytosol)
   Genes: WP_054004616.1

7. P-cresol methylhydroxylase / 4-hydroxybenzyl alcohol dehydrogenase(membrane bound, enzyme) (PCMEH3pp)
   Menaquinone 8 [cytosol] + 4-Hydroxy-benzyl alcohol [periplasm] -> Menaquinol 8 [cytosol] + 4-Hydroxybenzaldehyde [periplasm]

8. VNDH 2 (VNDH_2), EC 1.2.1.64
   H2O + NAD+ + 4-Hydroxybenzaldehyde -> 4-Hydroxybenzoate + 2 H+ + NADH  (cytosol)
   Genes: WP_054007285.1

9. 4-hydroxybenzoate--coenzyme A ligase (BCOALIG2), EC 6.2.1.27
   4-Hydroxybenzoate + ATP + CoA -> AMP + Diphosphate + 4 hydroxybenoyl CoA  (cytosol)
   Genes: WP_054004616.1

Genes: WP_054007617.1, WP_054007618.1, WP_054007619.1, WP_054004616.1, WP_054007285.1, WP_082351671.1